# Glutathione metabolism - Methylobacterium organophilum
KEGG pathway mog00480
Organism: Methylobacterium organophilum (Prokaryotes > Bacteria > Alphaproteobacteria > Methylobacterium)
Derived from the reference map by orthology, which does not show that the pathway is active here.
Class: Metabolism > Metabolism of other amino acids

Glutathione biosynthesis, glutamate => glutathione (module M00118, complete in this genome):
(1) L-Glutamate => gamma-L-Glutamyl-L-cysteine. ATP + L-Glutamate + L-Cysteine <=> ADP + Orthophosphate + gamma-L-Glutamyl-L-cysteine (R00894, EC 6.3.2.2). Catalysed by glutamate---cysteine ligase: MMB17_11975; glutamate---cysteine ligase / carboxylate-amine ligase: MMB17_10400, MMB17_21630.
(2) gamma-L-Glutamyl-L-cysteine => Glutathione. ATP + gamma-L-Glutamyl-L-cysteine + Glycine <=> ADP + Orthophosphate + Glutathione (R00497, EC 6.3.2.3). Catalysed by glutathione synthase: gshB (MMB17_05165).

Further reactions:
* 5-Oxoproline => L-Glutamate. ATP + 5-Oxoproline + 2 H2O <=> ADP + Orthophosphate + L-Glutamate (R00251, EC 3.5.2.9). Catalysed by 5-oxoprolinase (ATP-hydrolysing) subunit A: MMB17_15190.
* NADPH + Glutathione disulfide => NADP+ + Glutathione. 2 Glutathione + NADP+ <=> Glutathione disulfide + NADPH + H+ (R00115, EC 1.8.1.7). Catalysed by glutathione reductase (NADPH): gorA (MMB17_01825), MMB17_09720.
* Glutathione => Glutathione disulfide. Hydrogen peroxide + 2 Glutathione <=> Glutathione disulfide + 2 H2O (R00274, EC 1.11.1.9). Catalysed by glutathione peroxidase: MMB17_02270, MMB17_07930.
* Glutathione => Cys-Gly + L-Glutamate. Glutathione + H2O <=> Cys-Gly + L-Glutamate (R00494, EC 3.4.19.13). Catalysed by gamma-glutamyltranspeptidase / glutathione hydrolase: ggt (MMB17_22350).
* Cys-Gly => Glycine + L-Cysteine. Cys-Gly + H2O <=> L-Cysteine + Glycine (R00899, EC 3.4.11.1, 3.4.11.2). Catalysed by leucyl aminopeptidase: MMB17_02735, MMB17_06760; aminopeptidase N: pepN (MMB17_10920).
* Glutathione + L-Amino acid => (5-L-Glutamyl)-L-amino acid + Cys-Gly. Glutathione + L-Amino acid <=> Cys-Gly + (5-L-Glutamyl)-L-amino acid (R01262, EC 2.3.2.2). Catalysed by gamma-glutamyltranspeptidase / glutathione hydrolase: ggt.
* RX + Glutathione => R-S-Glutathione. RX + Glutathione <=> Halide + R-S-Glutathione (R03522, EC 2.5.1.18). Catalysed by glutathione S-transferase: MMB17_01235, MMB17_05435, MMB17_10335, MMB17_12105, MMB17_13975, MMB17_16365, MMB17_20375, MMB17_20705, MMB17_23665.
* R-S-Glutathione => R-S-Cysteinylglycine + L-Glutamate. R-S-Glutathione + H2O <=> R-S-Cysteinylglycine + L-Glutamate (R03916, EC 2.3.2.2). Catalysed by gamma-glutamyltranspeptidase / glutathione hydrolase: ggt.
* R-S-Cysteinylglycine => S-Substituted L-cysteine + Glycine. R-S-Cysteinylglycine + H2O <=> S-Substituted L-cysteine + Glycine (R04951, EC 3.4.11.1, 3.4.11.2). Catalysed by leucyl aminopeptidase: MMB17_02735, MMB17_06760; aminopeptidase N: pepN.
* Glutathione <=> Cys-Gly + 5-Oxoproline (R11861, EC 4.3.2.7). Catalysed by glutathione-specific gamma-glutamylcyclotransferase: MMB17_13220.
* Glutathione => Glutathione disulfide. 2 Glutathione + ROOH <=> Glutathione disulfide + H2O + ROH (R12578, EC 1.11.1.27). Catalysed by glutaredoxin/glutathione-dependent peroxiredoxin: MMB17_15835.
* NADP+ => NADPH. Isocitrate + NADP+ <=> 2-Oxoglutarate + CO2 + NADPH + H+ (R00267, EC 1.1.1.42). Catalysed by isocitrate dehydrogenase: MMB17_24570.
* NADP+ => NADPH. 6-Phospho-D-gluconate + NADP+ <=> D-Ribulose 5-phosphate + CO2 + NADPH + H+ (R01528, EC 1.1.1.44). Catalysed by 6-phosphogluconate dehydrogenase: gnd (MMB17_15440).
* NADP+ => NADPH. beta-D-Glucose 6-phosphate + NADP+ <=> D-Glucono-1,5-lactone 6-phosphate + NADPH + H+ (R02736, EC 1.1.1.363, 1.1.1.49). Catalysed by glucose-6-phosphate 1-dehydrogenase: zwf (MMB17_10595), zwf (MMB17_23180).
* L-Ornithine => Putrescine. L-Ornithine <=> Putrescine + CO2 (R00670, EC 4.1.1.17). Catalysed by ornithine decarboxylase: MMB17_07135, MMB17_12855.

Modules complete in this genome:
* Glutathione biosynthesis, glutamate => glutathione (M00118)
